L-tyrosine biosynthesis in Cutibacterium avidum ATCC 25577

Class: Amino-acid biosynthesis. Proteins placed by automatic annotation (unreviewed entries).

Sub-pathway: (4-hydroxyphenyl)pyruvate from prephenate (NAD(+) route)
Step 1 of 1: prephenate dehydrogenase (EC 1.3.1.12). Genes: HMPREF9153_1747 (G4CZ75)
  prephenate + NAD(+) = 3-(4-hydroxyphenyl)pyruvate + CO2 + NADH [RHEA:13869]
